One subsystem of AGORA2 Providencia alcalifaciens Dmel2, a genome-scale metabolic model of Providencia alcalifaciens Dmel2, version 2.01: 23 reactions and 19 genes.
Reactions are grouped by the subsystem they have in other AGORA2 strains.

reaction | equation | compartment | EC | gene rule | PMID
Carbamoyl-Phosphate Synthase (Glutamine-Hydrolysing) | 2 ATP + L-glutamine + H2O + Bicarbonate => 2 ADP + Carbamoyl phosphate + L-glutamate + 2 H+ + phosphate | cytoplasm | 6.3.5.5 | 1141661.3.2676_1.peg or 1141661.3.2677_4.peg | -
aspartate carbamoyltransferase | L-aspartate + Carbamoyl phosphate => N-Carbamoyl-L-aspartate + H+ + phosphate | cytoplasm | 2.1.3.2 | 1141661.3.2156_5.peg | -
Dihydroorotase | (S)-dihydroorotate + H2O <=> N-Carbamoyl-L-aspartate + H+ | cytoplasm | 3.5.2.3 | 1141661.3.1579_6.peg | -
CTP Synthase (Glutamine) | ATP + L-glutamine + H2O + UTP => ADP + CTP + L-glutamate + 2 H+ + phosphate | cytoplasm | 6.3.4.2 | 1141661.3.90_19.peg | -
dihydoorotic acid dehydrogenase (quinone8) | (S)-dihydroorotate + Ubiquinone-8 => Orotate + Ubiquinol-8 | cytoplasm | 1.3.5.2 | 1141661.3.1682_7.peg | -
Orotidine-5-phosphate pyrophosphate phosphoribosyltransferase | Orotate + 5-Phospho-alpha-D-ribose 1-diphosphate => Orotidine 5-phosphate + Diphosphate | cytoplasm | 2.4.2.10 | 1141661.3.3408_13.peg | -
Orotidine-5-Phosphate Decarboxylase | H+ + Orotidine 5-phosphate => CO2 + UMP | cytoplasm | 4.1.1.23 | 1141661.3.1012_14.peg | -
dihydroorotic acid (menaquinone-8) | (S)-dihydroorotate + Menaquinone 8 => Menaquinol 8 + Orotate | cytoplasm | 1.3.5.2 | 1141661.3.1682_7.peg | -
Uridine Kinase (ATP:Uridine) | ATP + Uridine => ADP + H+ + UMP | cytoplasm | 2.7.1.213, 2.7.1.48 | OO9_RS09270 or WP_006662267.1 | -
cytidine kinase (dCTP:Cytidine) | Cytidine + dCTP => CMP + dCDP + H+ | cytoplasm | 2.7.1.48 | OO9_RS09270 | -
cytidine kinase (dUTP:Cytidine) | Cytidine + dUTP => CMP + dUDP + H+ | cytoplasm | 2.7.1.48 | OO9_RS09270 | -
cytidine kinase (dATP:Cytidine) | Cytidine + dATP => CMP + dADP + H+ | cytoplasm | 2.7.1.48 | OO9_RS09270 | -
cytidine kinase (dGTP:Cytidine) | Cytidine + dGTP => CMP + dGDP + H+ | cytoplasm | 2.7.1.48 | OO9_RS09270 | -
cytidine kinase (dTTP:Cytidine) | Cytidine + dTTP => CMP + dTDP + H+ | cytoplasm | 2.7.1.48 | OO9_RS09270 | -
uridine kinase (GTP:Uridine) | GTP + Uridine => GDP + H+ + UMP | cytoplasm | 2.7.1.48 | OO9_RS09270 or WP_006662267.1 | -
uridine kinase (ITP:Uridine) | ITP(3-) + Uridine => H+ + IDP(3-) + UMP | cytoplasm | 2.7.1.48 | OO9_RS09270 or WP_006662267.1 | -
uridine kinase (UTP:Uridine) | Uridine + UTP => H+ + UDP + UMP | cytoplasm | 2.7.1.48 | OO9_RS09270 | -
uridine kinase (dCTP:Uridine) | dCTP + Uridine => dCDP + H+ + UMP | cytoplasm | 2.7.1.48 | OO9_RS09270 | -
uridine kinase (dUTP:Uridine) | dUTP + Uridine => dUDP + H+ + UMP | cytoplasm | 2.7.1.48 | OO9_RS09270 | -
uridine kinase (dATP:Uridine) | dATP + Uridine => dADP + H+ + UMP | cytoplasm | 2.7.1.48 | OO9_RS09270 | -
uridine kinase (dGTP:Uridine) | dGTP + Uridine => dGDP + H+ + UMP | cytoplasm | 2.7.1.48 | OO9_RS09270 | -
uridine kinase (dTTP:Uridine) | dTTP + Uridine => dTDP + H+ + UMP | cytoplasm | 2.7.1.48 | OO9_RS09270 | -
yUMP synthetase | alpha-D-Ribose 5-phosphate + uracil <=> H2O + Pseudouridine 5-phosphate | cytoplasm | 4.2.1.70 | (OO9_RS10740 and OO9_RS02715) or (OO9_RS03560 and OO9_RS12035 and (OO9_RS16565 or OO9_RS14930) and OO9_RS05040 and OO9_RS03340 and OO9_RS03240) | -

Subsystem: Pyrimidine synthesis